A KEGG organism pathway
Organism: Burkholderia orbicola (Prokaryotes > Bacteria > Betaproteobacteria > Burkholderia)
The steps and any description are KEGG's general ones. This genome's genes are matched to them by orthology.

Reaction sequence 1 (genes listed for only part of it)
Step 1: D-Glyceraldehyde 3-phosphate + Pyruvate <=> 1-Deoxy-D-xylulose 5-phosphate. Pyruvate + D-Glyceraldehyde 3-phosphate <=> 1-Deoxy-D-xylulose 5-phosphate + CO2 (R05636, EC 2.2.1.7). Catalysed by 1-deoxy-D-xylulose-5-phosphate synthase: Bcenmc03_3648.
Step 2: 1-Deoxy-D-xylulose 5-phosphate => 2-C-Methyl-D-erythritol 4-phosphate. 2-C-Methyl-D-erythritol 4-phosphate + NADP+ <=> 1-Deoxy-D-xylulose 5-phosphate + NADPH + H+ (R05688, EC 1.1.1.267). Catalysed by 1-deoxy-D-xylulose-5-phosphate reductoisomerase: Bcenmc03_2033.
Step 3: 2-C-Methyl-D-erythritol 4-phosphate => 4-(Cytidine 5'-diphospho)-2-C-methyl-D-erythritol. 2-C-Methyl-D-erythritol 4-phosphate + CTP <=> 4-(Cytidine 5'-diphospho)-2-C-methyl-D-erythritol + Diphosphate (R05633, EC 2.7.7.60). Catalysed by 2-C-methyl-D-erythritol 4-phosphate cytidylyltransferase: Bcenmc03_1967.
Step 4: 4-(Cytidine 5'-diphospho)-2-C-methyl-D-erythritol => 2-Phospho-4-(cytidine 5'-diphospho)-2-C-methyl-D-erythritol. 4-(Cytidine 5'-diphospho)-2-C-methyl-D-erythritol + ATP <=> 2-Phospho-4-(cytidine 5'-diphospho)-2-C-methyl-D-erythritol + ADP (R05634, EC 2.7.1.148). Catalysed by 4-diphosphocytidyl-2-C-methyl-D-erythritol kinase: Bcenmc03_2812.
Step 5: 2-Phospho-4-(cytidine 5'-diphospho)-2-C-methyl-D-erythritol => 2-C-Methyl-D-erythritol 2,4-cyclodiphosphate. 2-Phospho-4-(cytidine 5'-diphospho)-2-C-methyl-D-erythritol <=> 2-C-Methyl-D-erythritol 2,4-cyclodiphosphate + CMP (R05637, EC 4.6.1.12). Catalysed by 2-C-methyl-D-erythritol 2,4-cyclodiphosphate synthase: Bcenmc03_1966.
Step 6: 2-C-Methyl-D-erythritol 2,4-cyclodiphosphate => 1-Hydroxy-2-methyl-2-butenyl 4-diphosphate. 2-C-Methyl-D-erythritol 2,4-cyclodiphosphate + 2 Reduced ferredoxin <=> 1-Hydroxy-2-methyl-2-butenyl 4-diphosphate + H2O + 2 Oxidized ferredoxin (R08689, EC 1.17.7.1). Catalysed by (E)-4-hydroxy-3-methylbut-2-enyl-diphosphate synthase: Bcenmc03_1836. Alternatively: 1-Hydroxy-2-methyl-2-butenyl 4-diphosphate + H2O + Oxidized flavodoxin <=> 2-C-Methyl-D-erythritol 2,4-cyclodiphosphate + Reduced flavodoxin (R10859, EC 1.17.7.3). Catalysed by (E)-4-hydroxy-3-methylbut-2-enyl-diphosphate synthase: Bcenmc03_1836.
Step 7: 1-Hydroxy-2-methyl-2-butenyl 4-diphosphate => Isopentenyl diphosphate. 1-Hydroxy-2-methyl-2-butenyl 4-diphosphate + 2 Reduced ferredoxin + 2 H+ <=> Isopentenyl diphosphate + 2 Oxidized ferredoxin + H2O (R05884, EC 1.17.7.4). Catalysed by 4-hydroxy-3-methylbut-2-en-1-yl diphosphate reductase: Bcenmc03_2524, Bcenmc03_4720.
Step 8: Isopentenyl diphosphate <=> Dimethylallyl diphosphate. Reaction R01123. No gene is listed for this step.

Reaction sequence 2 (genes listed for only part of it)
Step 1: Dimethylallyl diphosphate + Isopentenyl diphosphate => Geranyl diphosphate. Dimethylallyl diphosphate + Isopentenyl diphosphate <=> Diphosphate + Geranyl diphosphate (R01658, EC 2.5.1.1). Catalysed by farnesyl diphosphate synthase: Bcenmc03_3649.
Step 2: Geranyl diphosphate + Isopentenyl diphosphate => trans,trans-Farnesyl diphosphate. Geranyl diphosphate + Isopentenyl diphosphate <=> Diphosphate + trans,trans-Farnesyl diphosphate (R02003, EC 2.5.1.10). Catalysed by farnesyl diphosphate synthase: Bcenmc03_3649.
Step 3: trans,trans-Farnesyl diphosphate + Isopentenyl diphosphate => Geranylgeranyl diphosphate. Reaction R02061. No gene is listed for this step.

Further reactions
  Acetyl-CoA <=> Acetoacetyl-CoA. 2 Acetyl-CoA <=> CoA + Acetoacetyl-CoA (R00238, EC 2.3.1.16, 2.3.1.9). Catalysed by acetyl-CoA C-acetyltransferase: Bcenmc03_1814, Bcenmc03_1927, Bcenmc03_2783, Bcenmc03_6708, Bcenmc03_6768, Bcenmc03_6830, Bcenmc03_6898.
  (S)-3-Hydroxy-3-methylglutaryl-CoA <=> (R)-Mevalonate. (R)-Mevalonate + CoA + 2 NAD+ <=> (S)-3-Hydroxy-3-methylglutaryl-CoA + 2 NADH + 2 H+ (R02081, EC 1.1.1.88). Catalysed by hydroxymethylglutaryl-CoA reductase: Bcenmc03_4013.
  trans-Anhydromevalonate 5-phosphate => Isopentenyl phosphate. trans-Anhydromevalonate 5-phosphate <=> Isopentenyl phosphate + CO2 (R12895, EC 4.1.1.126). Catalysed by flavin prenyltransferase: Bcenmc03_0479.
  1-Hydroxy-2-methyl-2-butenyl 4-diphosphate => Dimethylallyl diphosphate. Dimethylallyl diphosphate + 2 Oxidized ferredoxin + H2O <=> 1-Hydroxy-2-methyl-2-butenyl 4-diphosphate + 2 Reduced ferredoxin + 2 H+ (R08210, EC 1.17.7.4). Catalysed by 4-hydroxy-3-methylbut-2-en-1-yl diphosphate reductase: Bcenmc03_2524, Bcenmc03_4720.
  trans,trans-Farnesyl diphosphate => di-trans,poly-cis-Undecaprenyl diphosphate. trans,trans-Farnesyl diphosphate + 8 Isopentenyl diphosphate <=> di-trans,poly-cis-Undecaprenyl diphosphate + 8 Diphosphate (R06447, EC 2.5.1.31). Catalysed by undecaprenyl diphosphate synthase: Bcenmc03_2035.
  trans,trans-Farnesyl diphosphate => all-trans-Octaprenyl diphosphate. trans,trans-Farnesyl diphosphate + 5 Isopentenyl diphosphate <=> all-trans-Octaprenyl diphosphate + 5 Diphosphate (R09248, EC 2.5.1.90). Catalysed by octaprenyl-diphosphate synthase: Bcenmc03_0550.
  S-Farnesyl protein => Protein C-terminal S-farnesyl-L-cysteine. S-Farnesyl protein + H2O <=> Protein C-terminal S-farnesyl-L-cysteine + Peptide (R09845, EC 3.4.24.84). Catalysed by STE24 endopeptidase: Bcenmc03_1036.

Compounds on the reference map, across all species
Pyruvate; Acetyl-CoA; D-Glyceraldehyde 3-phosphate; Isopentenyl diphosphate; Dimethylallyl diphosphate; Acetoacetyl-CoA; Geranyl diphosphate; Geranylgeranyl diphosphate; (S)-3-Hydroxy-3-methylglutaryl-CoA; (R)-Mevalonate; trans,trans-Farnesyl diphosphate; (R)-5-Phosphomevalonate; (2E,6E)-Farnesol; (R)-5-Diphosphomevalonate; all-trans-Hexaprenyl diphosphate; cis-1,4-Polyisoprene; 2-trans,6-trans-Farnesal; all-trans-Nonaprenyl diphosphate; all-trans-Octaprenyl diphosphate; all-trans-Heptaprenyl diphosphate; all-trans-Pentaprenyl diphosphate; Protein C-terminal S-farnesyl-L-cysteine; di-trans,poly-cis-Undecaprenyl diphosphate; Protein C-terminal S-farnesyl-L-cysteine methyl ester; Phytyl diphosphate; ditrans,polycis-Polyprenyl diphosphate; Polyprenol; 2-C-Methyl-D-erythritol 4-phosphate; 4-(Cytidine 5'-diphospho)-2-C-methyl-D-erythritol; 2-Phospho-4-(cytidine 5'-diphospho)-2-C-methyl-D-erythritol; 1-Deoxy-D-xylulose 5-phosphate; 2-C-Methyl-D-erythritol 2,4-cyclodiphosphate; 1-Hydroxy-2-methyl-2-butenyl 4-diphosphate; Isoprene; 2-cis,6-trans-Farnesyl diphosphate; all-trans-Decaprenyl diphosphate; trans,octacis-Decaprenyl diphosphate; Farnesylcysteine; 2-cis,6-cis-Farnesyl diphosphate; tritrans,heptacis-Undecaprenyl diphosphate; trans,polycis-Polyprenyl diphosphate; S-Farnesyl protein; trans,trans-Farnesyl phosphate; Isopentenyl phosphate; (R)-Mevalonate 3-phosphate; (R)-Mevalonate 3,5-bisphosphate; trans-Anhydromevalonate 5-phosphate

Name of this pathway: Terpenoid backbone biosynthesis - Burkholderia orbicola
KEGG pathway bcm00900
Class: Metabolism > Metabolism of terpenoids and polyketides

Terpenoids, also known as isoprenoids, are a large class of natural products consisting of isoprene (C5) units. There are two biosynthetic pathways, the mevalonate pathway and the non-mevalonate pathway or the MEP/DOXP pathway, for the terpenoid building blocks: isopentenyl diphosphate (IPP) and dimethylallyl diphosphate (DMAPP). The action of prenyltransferases then generates higher-order building blocks: geranyl diphosphate (GPP), farsenyl diphosphate (FPP), and geranylgeranyl diphosphate (GGPP), which are the precursors of monoterpenoids (C10), sesquiterpenoids (C15), and diterpenoids (C20), respectively. Condensation of these building blocks gives rise to the precursors of sterols (C30) and carotenoids (C40). The MEP/DOXP pathway is absent in higher animals and fungi, but in green plants the MEP/DOXP and mevalonate pathways co-exist in separate cellular compartments. The MEP/DOXP pathway, operating in the plastids, is responsible for the formation of essential oil monoterpenes and linalyl acetate, some sesquiterpenes, diterpenes, and carotenoids and phytol. The mevalonate pathway, operating in the cytosol, gives rise to triterpenes, sterols, and most sesquiterpenes.

Related pathways
  Glycolysis / Gluconeogenesis; Steroid biosynthesis; Ubiquinone and other terpenoid-quinone biosynthesis; Cysteine and methionine metabolism; Carotenoid biosynthesis; Sesquiterpenoid and triterpenoid biosynthesis
